A KEGG organism pathway
Organism: Mycoplasma miroungigenitalium (Prokaryotes > Bacteria > Mycoplasmatota > Mycoplasma)
Genes are placed on KEGG's reference pathway by orthology. The organism may not use every step.

## Reactions
  N4-Acetylaminobutanal => 4-Acetamidobutanoate. N4-Acetylaminobutanal + NAD+ + H2O <=> 4-Acetamidobutanoate + NADH + H+ (R05050, EC 1.2.1.3). Catalysed by aldehyde dehydrogenase (NAD+): HLA87_01410.
  4-Aminobutyraldehyde => 4-Aminobutanoate. 4-Aminobutyraldehyde + NADP+ + H2O <=> 4-Aminobutanoate + NADPH + H+ (R01986, EC 1.2.1.3). Catalysed by aldehyde dehydrogenase (NAD+): HLA87_01410.
  4-Aminobutyraldehyde => 4-Aminobutanoate. 4-Aminobutyraldehyde + NAD+ + H2O <=> 4-Aminobutanoate + NADH + H+ (R02549, EC 1.2.1.3). Catalysed by aldehyde dehydrogenase (NAD+): HLA87_01410.
  Peptide => L-Proline. Peptide + H2O <=> L-Proline + Peptide (R00135, EC 3.4.11.5). Catalysed by proline iminopeptidase: pip (HLA87_03275).

Name of this pathway: Arginine and proline metabolism - Mycoplasma miroungigenitalium
KEGG pathway mmir00330
Class: Metabolism > Amino acid metabolism
